Organism: Carpinus fangiana. Proteins placed by automatic annotation (unreviewed entries).

Member: succinate-semialdehyde dehydrogenase (NAD(+)) (EC 1.2.1.24); succinate-semialdehyde dehydrogenase [NAD(P)(+)] (EC 1.2.1.16). Genes: FH972_021474 (A0A5N6KQ29), FH972_019371 (A0A5N6RT72)
  succinate semialdehyde + NAD(+) + H2O = succinate + NADH + 2 H(+) [RHEA:13217]

Pathway: 4-aminobutanoate degradation (amino-acid degradation) in Carpinus fangiana.
